Pathway: Streptomycin biosynthesis - Azospirillum baldaniorum Sp245
KEGG pathway abs00521
Organism: Azospirillum baldaniorum Sp245 (Prokaryotes > Bacteria > Alphaproteobacteria > Azospirillum)
The steps and any description are KEGG's general ones. This genome's genes are matched to them by orthology.
Class: Metabolism > Biosynthesis of other secondary metabolites

[dTDP-L-Rha biosynthesis, Glc-1P => dTDP-L-Rha (module M00793, complete in this genome)]
1. D-Glucose 1-phosphate => dTDP-glucose. dTTP + D-Glucose 1-phosphate <=> Diphosphate + dTDP-glucose (R02328, EC 2.7.7.24). Catalysed by glucose-1-phosphate thymidylyltransferase: rfbA (AZOBR_p60007).
2. dTDP-glucose => dTDP-4-oxo-6-deoxy-D-glucose. dTDP-glucose <=> dTDP-4-oxo-6-deoxy-D-glucose + H2O (R06513, EC 4.2.1.46). Catalysed by dTDP-glucose 4,6-dehydratase: rfbB (AZOBR_p60005).
3. dTDP-4-oxo-6-deoxy-D-glucose <=> dTDP-4-dehydro-beta-L-rhamnose (R06514, EC 5.1.3.13). Catalysed by dTDP-4-dehydrorhamnose 3,5-epimerase: rfbC (AZOBR_p60004).
4. dTDP-4-dehydro-beta-L-rhamnose => dTDP-L-rhamnose. dTDP-L-rhamnose + NADP+ <=> dTDP-4-dehydro-beta-L-rhamnose + NADPH + H+ (R02777, EC 1.1.1.133). Catalysed by dTDP-4-dehydrorhamnose reductase: rfbD (AZOBR_p60006).

[Further reactions]
- D-Glucose 1-phosphate <=> D-Glucose 6-phosphate (R08639, EC 5.4.2.2). Catalysed by phosphoglucomutase: pgm (AZOBR_30019).
- D-Glucose 6-phosphate <=> 1D-myo-Inositol 3-phosphate (R07324, EC 5.5.1.4). Catalysed by myo-inositol-1-phosphate synthase: AZOBR_p340020.
- 1D-myo-Inositol 3-phosphate => myo-Inositol. 1D-myo-Inositol 3-phosphate + H2O <=> myo-Inositol + Orthophosphate (R01187, EC 3.1.3.25). Catalysed by myo-inositol-1(or 4)-monophosphatase: suhB (AZOBR_150023).
- D-Glucose => D-Glucose 6-phosphate. ATP + D-Glucose <=> ADP + D-Glucose 6-phosphate (R00299, EC 2.7.1.2). Catalysed by glucokinase: glk (AZOBR_70092).

[Modules complete in this genome]
- dTDP-L-Rha biosynthesis, Glc-1P => dTDP-L-Rha (M00793)
